Organism: Paracidovorax valerianellae. Proteins placed by automatic annotation (unreviewed entries).

Other members. Genes: SAMN05192589_11923 (A0A1G7DG47)

Pathway: nitrate reduction (assimilation) (nitrogen metabolism) in Paracidovorax valerianellae.
